Cornified envelope formation - Ahaetulla prasina (Asian vine snake)
KEGG pathway apri04382
Organism: Ahaetulla prasina (Asian vine snake) (Eukaryotes > Animals > Reptiles > Squamata)
The steps and any description are KEGG's general ones. This genome's genes are matched to them by orthology.
Class: Organismal Systems > Development and regeneration

## Interactions and regulation (reference wiring, genes placed by orthology)
* Key: -> activation, -| inhibition, => induced expression, =| repressed expression, --- binding, -+- dissociation, ..> indirect effect, -/- lost interaction, ... state change.
* Ultra-long-chain omega-hydroxy fatty acid --- 131195259 [DSG2]/131195527 [DSG4]

## Genes
* SPTLC2 (131187802): serine palmitoyltransferase 2 [K00654; EC 2.3.1.50]
* SPTLC1 (131191392): serine palmitoyltransferase 1 [K00654; EC 2.3.1.50]
* SPTLC3 (131197500): serine palmitoyltransferase 3 isoform X1 [K00654; EC 2.3.1.50]
* UGCG (131192018): ceramide glucosyltransferase [K00720; EC 2.4.1.80]
* 131186597: lysosomal acid glucosylceramidase-like [K01201; EC 3.2.1.45]
* 131186632: lysosomal acid glucosylceramidase-like isoform X1 [K01201; EC 3.2.1.45]
* 131186803: lysosomal acid glucosylceramidase-like [K01201; EC 3.2.1.45]
* 131186812: lysosomal acid glucosylceramidase-like [K01201; EC 3.2.1.45]
* FURIN (131184582): furin isoform X1 [K01349; EC 3.4.21.75]
* CAPN1 (131186503): calpain-1 catalytic subunit isoform X1 [K01367; EC 3.4.22.52]
* CAPN11 (131202284): calpain-11 [K01367; EC 3.4.22.52]
* BLMH (131188613): bleomycin hydrolase [K01372; EC 3.4.22.40]
* PADI2 (131186969): protein-arginine deiminase type-2 [K01481; EC 3.5.3.15]
* 131187221: protein-arginine deiminase type-3-like [K01481; EC 3.5.3.15]
* 131187222: protein-arginine deiminase type-1-like [K01481; EC 3.5.3.15]
* HAL (131202349): histidine ammonia-lyase [K01745; EC 4.3.1.3]
* PPP2R1A (131204438): serine/threonine-protein phosphatase 2A 65 kDa regulatory subunit A alpha isoform [K03456]
* PPP2R2B (131192118): serine/threonine-protein phosphatase 2A 55 kDa regulatory subunit B beta isoform isoform X1 [K04354]
* PPP2R2D (131200701): serine/threonine-protein phosphatase 2A 55 kDa regulatory subunit B delta isoform isoform X1 [K04354]
* 131202956: serine/threonine-protein phosphatase 2A 55 kDa regulatory subunit B gamma isoform isoform X1 [K04354]
* PPP2R2A (131203829): serine/threonine-protein phosphatase 2A 55 kDa regulatory subunit B alpha isoform isoform X1 [K04354]
* PPP2CB (131191022): serine/threonine-protein phosphatase 2A catalytic subunit beta isoform [K04382; EC 3.1.3.16]
* 131192569: serine/threonine-protein phosphatase 2A catalytic subunit alpha isoform isoform X1 [K04382; EC 3.1.3.16]
* KDSR (131195634): 3-ketodihydrosphingosine reductase [K04708; EC 1.1.1.102]
* TGM1 (131197288): protein-glutamine gamma-glutamyltransferase K [K05619; EC 2.3.2.13]
* 131195997: protein-glutamine gamma-glutamyltransferase E-like [K05620; EC 2.3.2.13]
* TGM5 (131196020): protein-glutamine gamma-glutamyltransferase 5 [K05622; EC 2.3.2.13]
* ABCA12 (131199775): ATP-binding cassette, subfamily A (ABC1), member 12 [K05646]
* TJP1 (131184520): tight junction protein ZO-1 isoform X1 [K05701]
* 131185311: claudin-34-like [K06087]
* CLDN5 (131185492): claudin-5 [K06087]
* CLDN19 (131186994): claudin-19 [K06087]
* 131187208: claudin-16-like [K06087]
* 131188043: claudin-like protein ZF-A89 [K06087]
* CLDN3 (131188894): claudin-3 [K06087]
* CLDN4 (131188895): claudin-4 [K06087]
* CLDN20 (131191194): claudin-20 [K06087]
* CLDN23 (131193295): claudin-23 isoform X1 [K06087]
* 131197689: claudin-9-like [K06087]
* 131198684: claudin-4-like [K06087]
* CLDN7 (131198698): claudin-7 [K06087]
* CLDN12 (131198771): claudin-12 [K06087]
* CLDN15 (131198827): claudin-15 [K06087]
* CLDN8 (131199310): claudin-8 [K06087]
* 131199311: claudin-17-like [K06087]
* CLDN10 (131199877): claudin-10 [K06087]
* CLDN14 (131200162): claudin-14 [K06087]
* CLDN11 (131200777): claudin-11 [K06087]
* CLDN1 (131201210): claudin-1 [K06087]
* 131201306: claudin-15-like [K06087]
* CLDN16 (131201350): claudin-16 [K06087]
* CLDN18 (131201495): claudin-18 [K06087]
* 131203024: claudin-22-like [K06087]
* CLDN25 (131203800): putative claudin-25 [K06087]
* CLDN2 (131205127): claudin-2 [K06087]
* 131188411: occludin-like isoform X1 [K06088]
* OCLN (131191140): occludin [K06088]
* COL4A2 (131198994): collagen alpha-2(IV) chain [K06237]
* COL4A1 (131199020): collagen alpha-1(IV) chain isoform X1 [K06237]
* COL4A4 (131200852): collagen alpha-4(IV) chain [K06237]
* COL4A3 (131201386): collagen alpha-3(IV) chain [K06237]
* COL4A6 (131204907): collagen alpha-6(IV) chain isoform X1 [K06237]
* COL4A5 (131204910): collagen alpha-5(IV) chain [K06237]
* LAMA5 (131195084): laminin, alpha 3/5 [K06240]
* LAMA3 (131195691): laminin, alpha 3/5 [K06240]
* LAMC2 (131194814): laminin, gamma 2 [K06246]
* ITGA6 (131202022): integrin alpha-6 isoform X1 [K06485]
* ITGB4 (131190571): integrin beta-4 [K06525]
* 131195259: desmoglein 2 [K07597]
* 131195527: desmoglein 4 [K07599]
* COL17A1 (131200608): collagen type XVII alpha [K07603]
* 131196828: keratin, type I cytoskeletal 19-like [K07604]
* 131198865: keratin, type I cytoskeletal 12-like [K07604]
* 131198870: keratin, type I cytoskeletal 10-like [K07604]
* PRSS8 (131196950): prostasin [K08664; EC 3.4.21.-]
* 131198090: prostasin [K08664; EC 3.4.21.-]
* ST14 (131203854): suppressor of tumorigenicity 14 protein isoform X1 [K08670; EC 3.4.21.109]
* PCSK6 (131184853): proprotein convertase subtilisin/kexin type 6 [K08672; EC 3.4.21.-]
* EPHX2 (131189006): bifunctional epoxide hydrolase 2 [K08726; EC 3.3.2.10, 3.1.3.76]
* SLC27A4 (131186242): solute carrier family 27 (fatty acid transporter), member 1/4 [K08745; EC 6.2.1.-]
* SLC27A1 (131190273): solute carrier family 27 (fatty acid transporter), member 1/4 [K08745; EC 6.2.1.-]
* JUP (131198316): junction plakoglobin [K10056]
* ELOVL1 (131194338): elongation of very long chain fatty acids protein 1 [K10247; EC 2.3.1.199]
* ELOVL4 (131194704): elongation of very long chain fatty acids protein 4 [K10249; EC 2.3.1.199]
* DSP (131196338): desmoplakin [K10381]
* DST (131195074): dystonin [K10382]
* EVPL (131189664): envoplakin [K10383]
* PPL (131184997): periplakin [K10386]
* PKP1 (131195427): plakophilin 1 [K10387]
* PLEC (131196340): plectin [K10388]
* PPP2R3C (131187723): serine/threonine-protein phosphatase 2A regulatory subunit B'' subunit gamma isoform X1 [K11583]
* PPP2R3B (131200185): serine/threonine-protein phosphatase 2A regulatory subunit B'' subunit beta isoform X1 [K11583]
* PPP2R3A (131201470): serine/threonine-protein phosphatase 2A regulatory subunit B'' subunit alpha isoform X1 [K11583]
* PPP2R5B (131186449): serine/threonine-protein phosphatase 2A 56 kDa regulatory subunit beta isoform [K11584]
* PPP2R5C (131187925): serine/threonine-protein phosphatase 2A 56 kDa regulatory subunit gamma isoform isoform X1 [K11584]
* PPP2R5E (131188003): serine/threonine-protein phosphatase 2A 56 kDa regulatory subunit epsilon isoform isoform X1 [K11584]
* PPP2R5D (131189180): serine/threonine-protein phosphatase 2A 56 kDa regulatory subunit delta isoform isoform X1 [K11584]
* PPP2R5A (131189273): serine/threonine-protein phosphatase 2A 56 kDa regulatory subunit alpha isoform isoform X1 [K11584]
* PKP2 (131202252): plakophilin 2 [K12642]
* ABHD5 (131196906): 1-acylglycerol-3-phosphate O-acyltransferase ABHD5 isoform X1 [K13699; EC 2.3.1.51]
* COL7A1 (131190132): collagen type VII alpha [K16628]
* GBA2 (131192919): non-lysosomal glucosylceramidase isoform X1 [K17108; EC 3.2.1.45]
* S100A10 (131186506): protein S100-A10 [K17274]
* 131193242: ultra-long-chain fatty acid omega-hydroxylase [K17731; EC 1.14.14.177]
* 131196695: polyunsaturated fatty acid lipoxygenase ALOX15B-like [K18684; EC 4.2.1.152, 5.4.4.7]
* 131196696: hydroperoxide isomerase ALOXE3-like isoform X1 [K18684; EC 4.2.1.152, 5.4.4.7]
* 131196697: hydroperoxide isomerase ALOXE3-like [K18684; EC 4.2.1.152, 5.4.4.7]
* 131196698: hydroperoxide isomerase ALOXE3-like [K18684; EC 4.2.1.152, 5.4.4.7]
* 131186888: protein S100-A9 [K21128]
* EPHX3 (131192182): epoxide hydrolase 3 isoform X1 [K22368; EC 3.3.2.10]
* S100A1 (131186357): protein S100-A1 [K23758]
* 131186350: protein S100-A3 [K23760]
* 131186352: protein S100-A4 [K23761]
* S100A5 (131186348): protein S100-A5 [K23762]
* 131186358: protein S100-A6 [K23764]
* S100A13 (131186356): protein S100-A11/13 [K23765]
* 131186346: protein S100-A16-like isoform X1 [K23768]
* 131186347: protein S100-A16-like [K23768]
* CERS3 (131184918): ceramide synthase 3 [K24622; EC 2.3.1.297, 2.3.1.298]
* KAZN (131187062): kazrin [K28344]
* PKP3 (131184668): plakophilin 3 [K28841]
